A KEGG organism pathway
Organism: Massilia antarctica (Prokaryotes > Bacteria > Betaproteobacteria > Massilia)
Projected from a reference pathway through KEGG orthologs, so not all of it need apply to this organism.

## Genes
secY (IV454_10390): preprotein translocase subunit SecY [K03076]
secE (IV454_09835): preprotein translocase subunit SecE [K03073]
secG (IV454_30690): preprotein translocase subunit SecG [K03075]
secD (IV454_05765): protein translocase subunit SecD [K03072]
secF (IV454_05760): protein translocase subunit SecF [K03074]
yajC (IV454_05770): preprotein translocase subunit YajC [K03210]
yidC (IV454_06165): membrane protein insertase YidC [K03217]
secA (IV454_14040): preprotein translocase subunit SecA [K03070; EC 7.4.2.8]
secB (IV454_09400): protein-export chaperone SecB [K03071]
ffh (IV454_03310): signal recognition particle protein [K03106; EC 3.6.5.4]
ffs (IV454_30010): signal recognition particle sRNA small type [K01983]
ftsY (IV454_13865): signal recognition particle-docking protein FtsY [K03110]
tatA (IV454_06880): Sec-independent protein translocase subunit TatA [K03116]
tatB (IV454_06875): Sec-independent protein translocase subunit TatB [K03117]
tatC (IV454_06870): twin-arginine translocase subunit TatC [K03118]
lepB (IV454_18475): signal peptidase I [K03100; EC 3.4.21.89]
lepB (IV454_26550): signal peptidase I [K03100; EC 3.4.21.89]
lepB (IV454_31910): signal peptidase I [K03100; EC 3.4.21.89]
IV454_01140: lipoprotein signal peptidase [K03101; EC 3.4.23.36]

The pathway described above: Protein export - Massilia antarctica
KEGG pathway manc03060
Class: Genetic Information Processing > Folding, sorting and degradation

The protein export is the active transport of proteins from the cytoplasm to the exterior of the cell, or to the periplasmic compartment in Gram-negative bacteria. The sec dependent pathway is the general protein export system that transports newly synthesized proteins into or across the cell membrane. The translocation channel is formed from a conserved trimeric membrane protein complex, called the Sec61/SecY complex. The twin-arginine translocation (Tat) pathway is another protein transport system that transports folded proteins in bacteria, archaea, and chloroplasts. Many Tat systems comprise three functionally different membrane proteins, TatA, TatB, and TatC, but TatA and TatE seem to have overlapping functions, with TatA having by far the more important role.
